Organism: Cyclobacterium marinum DSM 745. Proteins placed by automatic annotation (unreviewed entries).

Sub-pathway: IMP from 5-formamido-1-(5-phospho-D-ribosyl)imidazole-4-carboxamide
Step 1 of 1: IMP cyclohydrolase (EC 3.5.4.10); phosphoribosylaminoimidazolecarboxamide formyltransferase (EC 2.1.2.3). Genes: purH (Cycma_2412, G0J6V6)
  IMP + H2O = 5-formamido-1-(5-phospho-D-ribosyl)imidazole-4-carboxamide [RHEA:18445]
  (6R)-10-formyltetrahydrofolate + 5-amino-1-(5-phospho-beta-D-ribosyl)imidazole-4-carboxamide = 5-formamido-1-(5-phospho-D-ribosyl)imidazole-4-carboxamide + (6S)-5,6,7,8-tetrahydrofolate [RHEA:22192]

Sub-pathway: N(1)-(5-phospho-D-ribosyl)glycinamide from 5-phospho-alpha-D-ribose 1-diphosphate
Step 2 of 2: phosphoribosylamine--glycine ligase (EC 6.3.4.13). Genes: purD (Cycma_2794, G0J193)
  5-phospho-beta-D-ribosylamine + glycine + ATP = N(1)-(5-phospho-beta-D-ribosyl)glycinamide + ADP + phosphate + H(+) [RHEA:17453]

Sub-pathway: N(2)-formyl-N(1)-(5-phospho-D-ribosyl)glycinamide from N(1)-(5-phospho-D-ribosyl)glycinamide (10-formyl THF route)
Step 1 of 1: phosphoribosylglycinamide formyltransferase 1 (EC 2.1.2.2). Genes: purN (Cycma_2413, G0J6V7)
  N(1)-(5-phospho-beta-D-ribosyl)glycinamide + (6R)-10-formyltetrahydrofolate = N(2)-formyl-N(1)-(5-phospho-beta-D-ribosyl)glycinamide + (6S)-5,6,7,8-tetrahydrofolate + H(+) [RHEA:15053]

Sub-pathway: 5-amino-1-(5-phospho-D-ribosyl)imidazole from N(2)-formyl-N(1)-(5-phospho-D-ribosyl)glycinamide
Step 1 of 2: phosphoribosylformylglycinamidine synthase (EC 6.3.5.3). Genes: purL (Cycma_3381, G0IWB6)
  N(2)-formyl-N(1)-(5-phospho-beta-D-ribosyl)glycinamide + L-glutamine + ATP + H2O = 2-formamido-N(1)-(5-O-phospho-beta-D-ribosyl)acetamidine + L-glutamate + ADP + phosphate + H(+) [RHEA:17129]
Step 2 of 2: phosphoribosylformylglycinamidine cyclo-ligase (EC 6.3.3.1). Genes: Cycma_2116 (G0J2H0)
  2-formamido-N(1)-(5-O-phospho-beta-D-ribosyl)acetamidine + ATP = 5-amino-1-(5-phospho-beta-D-ribosyl)imidazole + ADP + phosphate + H(+) [RHEA:23032]

Sub-pathway: 5-amino-1-(5-phospho-D-ribosyl)imidazole-4-carboxylate from 5-amino-1-(5-phospho-D-ribosyl)imidazole (N5-CAIR route)
Step 1 of 2: 5-(carboxyamino)imidazole ribonucleotide synthase (EC 6.3.4.18). Genes: purK (Cycma_1771, G0IVX9)
  5-amino-1-(5-phospho-beta-D-ribosyl)imidazole + hydrogencarbonate + ATP = 5-carboxyamino-1-(5-phospho-D-ribosyl)imidazole + ADP + phosphate + 2 H(+) [RHEA:19317]
Step 2 of 2: 5-(carboxyamino)imidazole ribonucleotide mutase (EC 5.4.99.18). Genes: purE (Cycma_1770, G0IVX8)
  5-carboxyamino-1-(5-phospho-D-ribosyl)imidazole + H(+) = 5-amino-1-(5-phospho-D-ribosyl)imidazole-4-carboxylate [RHEA:13193]

Sub-pathway: 5-amino-1-(5-phospho-D-ribosyl)imidazole-4-carboxamide from 5-amino-1-(5-phospho-D-ribosyl)imidazole-4-carboxylate
Step 1 of 2: phosphoribosylaminoimidazolesuccinocarboxamide synthase (EC 6.3.2.6). Genes: purC (Cycma_2691, G0IYK7)
  5-amino-1-(5-phospho-D-ribosyl)imidazole-4-carboxylate + L-aspartate + ATP = (2S)-2-[5-amino-1-(5-phospho-beta-D-ribosyl)imidazole-4-carboxamido]succinate + ADP + phosphate + 2 H(+) [RHEA:22628]
Step 2 of 2: adenylosuccinate lyase (EC 4.3.2.2). Genes: Cycma_0756 (G0J221)
  N(6)-(1,2-dicarboxyethyl)-AMP = fumarate + AMP [RHEA:16853]
  (2S)-2-[5-amino-1-(5-phospho-beta-D-ribosyl)imidazole-4-carboxamido]succinate = 5-amino-1-(5-phospho-beta-D-ribosyl)imidazole-4-carboxamide + fumarate [RHEA:23920]

Sub-pathway: formate from 10-formyl-5,6,7,8-tetrahydrofolate
Step 1 of 1: formyltetrahydrofolate deformylase (EC 3.5.1.10). Genes: purU (Cycma_1095, G0IWU9)
  (6R)-10-formyltetrahydrofolate + H2O = (6S)-5,6,7,8-tetrahydrofolate + formate + H(+) [RHEA:19833]

Pathway: IMP biosynthesis via de novo pathway (purine metabolism) in Cyclobacterium marinum DSM 745.
